Organism: Mus musculus
Source: Rat Genome Database disease ontology annotations
Evidence codes: ISO sequence orthology

Genes annotated directly (1):
- Bpgm (2,3-bisphosphoglycerate mutase): ISO from OMIM; ISO from ClinVar PMID:1421379; ISO PMID:1421379

Disease: familial erythrocytosis 8
A primary polycythemia characterized by erythrocytosis and in some cases hemolytic anemia that has material basis in homozygous or compound heterozygous mutation in the BPGM gene on chromosome 7q33.
Identifier: DOID:0111630
Synonyms: Bisphosphoglycerate Mutase Deficiency; BISPHOSPHOGLYCEROMUTASE DEFICIENCY; BPGM DEFICIENCY; DEFICIENCY OF BISPHOSPHOGLYCERATE MUTASE; diphosphoglycerate mutase deficiency of erythrocyte; DPGM deficiency
Parent terms: is a primary polycythemia; is a inherited metabolic disorder
